Organism: Paludibacterium purpuratum. Proteins placed by automatic annotation (unreviewed entries).

Sub-pathway: phosphatidylethanolamine from CDP-diacylglycerol
Step 2 of 2: phosphatidylserine decarboxylase (EC 4.1.1.65). Genes: psd (DFP86_10471, A0A4R7B7U0)
  a 1,2-diacyl-sn-glycero-3-phospho-L-serine + H(+) = a 1,2-diacyl-sn-glycero-3-phosphoethanolamine + CO2 [RHEA:20828]

Pathway: phosphatidylethanolamine biosynthesis (phospholipid metabolism) in Paludibacterium purpuratum.
